One subsystem of EMBL GEMs Algoriphagus marincola DSM 16067, a genome-scale metabolic model of Algoriphagus marincola DSM 16067: 37 reactions and 16 genes.
The model file names no subsystems; reactions are grouped by the subsystem or pathway that their identifiers have in BiGG, VMH, KEGG or MetaCyc, so a group may be only a fragment of its pathway.

1. Acetoacetate transport via proton symport
   Acetoacetate [extracellular space] + H+ [extracellular space] ⇌ Acetoacetate [cytosol] + H+ [cytosol]
   Genes: WP_051260749.1

2. Acetaldehyde reversible transport
   Acetaldehyde [extracellular space] ⇌ Acetaldehyde [cytosol]
   Genes: none (spontaneous)

3. L alanine reversible transport via proton symport
   L-Alanine [extracellular space] + H+ [extracellular space] ⇌ L-Alanine [cytosol] + H+ [cytosol]
   Genes: WP_026945726.1

4. Alanine-Sodium symporter
   L-Alanine [extracellular space] + Sodium [extracellular space] → L-Alanine [cytosol] + Sodium [cytosol]
   Genes: WP_026945726.1

5. D arabinose reversible transport
   D Arabinose [extracellular space] ⇌ D Arabinose [cytosol]

6. L arganine reversible transport via proton symport
   L-Arginine [extracellular space] + H+ [extracellular space] → L-Arginine [cytosol] + H+ [cytosol]
   Genes: WP_081701385.1

7. ARGtiDF
   L-Arginine [extracellular space] ⇌ L-Arginine [cytosol]
   Genes: WP_081701385.1

8. Butyrate transport via proton symport, reversible
   Butyrate (n-C4:0) [extracellular space] + H+ [extracellular space] ⇌ Butyrate (n-C4:0) [cytosol] + H+ [cytosol]
   Genes: WP_051260749.1

9. Choline transport via proton symport
   Choline [extracellular space] + H+ [extracellular space] ⇌ Choline [cytosol] + H+ [cytosol]

10. CO2 transporter via diffusion
   CO2 [extracellular space] ⇌ CO2 [cytosol]
   Genes: none (spontaneous)

11. Deoxycytidine transport in via proton symport
   Deoxycytidine [extracellular space] + H+ [extracellular space] → Deoxycytidine [cytosol] + H+ [cytosol]
   Genes: WP_026946476.1

12. Ethanolamine transport via diffusion  extracellular
   Ethanolamine [extracellular space] ⇌ Ethanolamine [cytosol]

13. L-fucose transport via proton symport
   L-Fucose [extracellular space] + H+ [extracellular space] ⇌ L-Fucose [cytosol] + H+ [cytosol]
   Genes: WP_026944695.1

14. Glyceraldehyde facilitated diffusion
   D-Glyceraldehyde [extracellular space] ⇌ D-Glyceraldehyde [cytosol]
   Genes: WP_026947661.1

15. Glycolate transport via proton symport, reversible
   Glycolate [extracellular space] + H+ [extracellular space] ⇌ Glycolate [cytosol] + H+ [cytosol]

16. Glycerol transport via channel
   Glycerol [cytosol] ⇌ Glycerol [extracellular space]
   Genes: WP_026947661.1

17. Glycine reversible transport via proton symport
   Glycine [extracellular space] + H+ [extracellular space] ⇌ Glycine [cytosol] + H+ [cytosol]
   Genes: WP_026945726.1

18. Glutathione transport
   Reduced glutathione [extracellular space] → Reduced glutathione [cytosol]

19. H2O transport via diffusion
   H2O [extracellular space] ⇌ H2O [cytosol]
   Genes: none (spontaneous)

20. H2St
   Hydrogen sulfide [extracellular space] ⇌ Hydrogen sulfide [cytosol]
   Genes: none (spontaneous)

21. L-idonate transport via proton symport, reversible, EC 3.6.3
   H+ [extracellular space] + L-Idonate [extracellular space] ⇌ H+ [cytosol] + L-Idonate [cytosol]
   Genes: WP_026947740.1

22. Potassium reversible transport  via proton symport
   H+ [extracellular space] + Potassium [extracellular space] → H+ [cytosol] + Potassium [cytosol]
   Genes: WP_026945097.1 or WP_026946514.1

23. Lactose transport via proton symport
   H+ [extracellular space] + Lactose [extracellular space] ⇌ H+ [cytosol] + Lactose [cytosol]

24. LYStiDF
   L-Lysine [extracellular space] ⇌ L-Lysine [cytosol]
   Genes: WP_081701385.1

25. Sodium proton antiporter  HNA is 11
   Sodium [cytosol] + H+ [extracellular space] → H+ [cytosol] + Sodium [extracellular space]
   Genes: WP_026945365.1

26. Ammonia reversible transport
   Ammonium [extracellular space] ⇌ Ammonium [cytosol]
   Genes: none (spontaneous)

27. NMN permease
   NMN [extracellular space] → NMN [cytosol]
   Genes: WP_026946832.1

28. O2 transport  diffusion
   O2 [extracellular space] ⇌ O2 [cytosol]
   Genes: none (spontaneous)

29. Ornithine transport via diffusion
   Ornithine [extracellular space] ⇌ Ornithine [cytosol]
   Genes: WP_081701385.1

30. Phosphate reversible transport via symport
   H+ [extracellular space] + Phosphate [extracellular space] ⇌ H+ [cytosol] + Phosphate [cytosol]
   Genes: WP_026945599.1

31. L proline reversible transport via proton symport
   H+ [extracellular space] + L-Proline [extracellular space] ⇌ H+ [cytosol] + L-Proline [cytosol]
   Genes: WP_051260708.1

32. Na+/Proline-L symporter
   Sodium [extracellular space] + L-Proline [extracellular space] → Sodium [cytosol] + L-Proline [cytosol]
   Genes: WP_026947450.1 or WP_051260708.1 or WP_081701465.1

33. Pyridoxine transport via diffusion
   Pyridoxine [extracellular space] ⇌ Pyridoxine [cytosol]

34. Spermidine transport out via proton antiport
   Spermidine [cytosol] + H+ [extracellular space] → H+ [cytosol] + Spermidine [extracellular space]
   Genes: WP_026946528.1

35. Thiamine transport in via proton symport
   H+ [extracellular space] + Thiamin [extracellular space] → H+ [cytosol] + Thiamin [cytosol]

36. Urea transport via facilitate diffusion
   Urea [extracellular space] ⇌ Urea [cytosol]
   Genes: WP_026947661.1

37. Uridine transport in via proton symport
   H+ [extracellular space] + Uridine [extracellular space] → H+ [cytosol] + Uridine [cytosol]
   Genes: WP_026946476.1

Subsystem: Transport, extracellular